Amino Acid Metabolism in Desulfurispora thermophila DSM 16022
Subsystem of EMBL GEMs Desulfurispora thermophila DSM 16022, a genome-scale metabolic model of Desulfurispora thermophila DSM 16022. It holds 6 reactions and 7 genes.
The model file names no subsystems; reactions are grouped by the subsystem or pathway that their identifiers have in BiGG, VMH, KEGG or MetaCyc, so a group may be only a fragment of its pathway.

reaction | equation | compartment | EC | gene rule | PMID
L-alanine dehydrogenase | L-Alanine + H2O + NAD+ -> H+ + NADH + Ammonium + Pyruvate | cytosol | 1.4.1.1 | WP_018085782.1 | -
Phenylacetate-CoA ligase (hydroxyphenylacetate) | ATP + CoA + 4-Hydroxyphenylacetate -> AMP + Diphosphate + 4 Hydroxyphenylacetyl CoA C29H42N7O18P3S | cytosol | 6.2.1.- | WP_026176790.1 or WP_026176958.1 | -
Phenylacetate-CoA ligase (indoleacetate) | ATP + CoA + Indole 3 acetate -> AMP + Diphosphate + S-2-(indol-3-yl)acetyl-CoA | cytosol | - | WP_026176790.1 or WP_026176958.1 | -
Pyridoxal-5-phosphate synthase | Glyceraldehyde 3-phosphate + L-Glutamine + Alpha-D-Ribose 5-phosphate -> L-Glutamate + H+ + 3 H2O + Phosphate + Pyridoxal 5'-phosphate | cytosol | - | WP_018085993.1 and WP_018085994.1 | -
Ornithine transacetylase | N2-Acetyl-L-ornithine + L-Glutamate <-> N-Acetyl-L-glutamate + Ornithine | cytosol | 2.3.1.35 | WP_018084514.1 | -
PUTA3 | L-Glutamate 5-semialdehyde + H2O + NAD+ -> L-Glutamate + 2 H+ + NADH | cytosol | 1.2.1.88 | WP_018086730.1 | -

Genes: WP_018085782.1, WP_018084514.1, WP_026176790.1, WP_026176958.1, WP_018085993.1, WP_018085994.1, WP_018086730.1